Biosynthesis of various antibiotics - Streptomyces phytohabitans
KEGG pathway spih00998
Organism: Streptomyces phytohabitans (Prokaryotes > Bacteria > Actinomycetota > Streptomyces)
The steps and any description are KEGG's general ones. This genome's genes are matched to them by orthology.
Only part of this genome's gene assignments is listed here.
Class: Metabolism > Biosynthesis of other secondary metabolites

Reactions:
Anthraniloyl-CoA => 2-Methylquinolin-4-ol. Anthraniloyl-CoA + 2 Malonyl-CoA <=> 2-Methylquinolin-4-ol + 3 CO2 + 3 CoA (R12049, EC 2.3.1.-). Catalysed by acyl carrier protein: ABXR15_20425.
